L-cysteine biosynthesis in Polynucleobacter cosmopolitanus

Class: Amino-acid biosynthesis. Proteins placed by automatic annotation (unreviewed entries).

Sub-pathway: L-cysteine from L-serine
Step 2 of 2: cysteine synthase (EC 2.5.1.47). Genes: AOC33_04900 (A0A229FX28)
  O-acetyl-L-serine + hydrogen sulfide = L-cysteine + acetate [RHEA:14829]
